GDP-L-fucose biosynthesis via de novo pathway in Pseudo-nitzschia multistriata

Class: Nucleotide-sugar biosynthesis. Proteins placed by automatic annotation (unreviewed entries).

Other members. Genes: PSNMU_V1.4_AUG-EV-PASAV3_0043010 (A0A448Z624)
